Organism: Cucumis sativus L.
Source: MapMan bin assignment (PLAZA 5.0)

Chlorophyllase (3):
CsaV3_2G013440, CsaV3_2G013640, CsaV3_5G025230

Dephytylase (1):
CsaV3_6G002450

7-hydroxymethyl a reductase (1):
CsaV3_3G011480

B reductase complex (2):
CsaV3_1G024260, CsaV3_6G004470

PAO-phyllobilin pathway (6):
CsaV3_2G016730, CsaV3_6G031220, CsaV3_1G014120, CsaV3_2G016720, CsaV3_7G030660, CsaV3_5G003370

MapMan bin: Coenzyme metabolism > chlorophyll metabolism > chlorophyll catabolism
Identifier: 7.13.2
Parent bin: Coenzyme metabolism > chlorophyll metabolism
Child terms with annotated genes: Coenzyme metabolism > chlorophyll metabolism > chlorophyll catabolism > chlorophyllase (CLH) (3); Coenzyme metabolism > chlorophyll metabolism > chlorophyll catabolism > chlorophyll dephytylase (CLD) (1); Coenzyme metabolism > chlorophyll metabolism > chlorophyll catabolism > 7-hydroxymethyl chlorophyll(ide) a reductase (HCAR) (1); Coenzyme metabolism > chlorophyll metabolism > chlorophyll catabolism > chlorophyll b reductase complex (2); Coenzyme metabolism > chlorophyll metabolism > chlorophyll catabolism > PAO-phyllobilin pathway (6)
